# Sulfur metabolism - Astyanax mexicanus (Mexican tetra)
KEGG pathway amex00920
Organism: Astyanax mexicanus (Mexican tetra) (Eukaryotes > Animals > Fishes > Characiformes)
Projected from a reference pathway through KEGG orthologs, so not all of it need apply to this organism.
Class: Metabolism > Energy metabolism

## Reactions
- Sulfate <=> Adenylyl sulfate. ATP + Sulfate <=> Diphosphate + Adenylyl sulfate (R00529, EC 2.7.7.4). Catalysed by 3'-phosphoadenosine 5'-phosphosulfate synthase: papss2b (103024547), papss1 (103043441), papss2a (103047466).
- Adenylyl sulfate => 3'-Phosphoadenylyl sulfate. ATP + Adenylyl sulfate <=> ADP + 3'-Phosphoadenylyl sulfate (R00509, EC 2.7.1.25). Catalysed by 3'-phosphoadenosine 5'-phosphosulfate synthase: papss2b, papss1, papss2a.
- 3'-Phosphoadenylyl sulfate => Adenylyl sulfate. 3'-Phosphoadenylyl sulfate + H2O <=> Adenylyl sulfate + Orthophosphate (R00508, EC 3.1.3.7). Catalysed by 3'(2'), 5'-bisphosphate nucleotidase: bpnt1 (103027735); Golgi-resident PAP phosphatase: bpnt2 (103046746).
- Sulfite => Sulfate. Sulfite + Oxygen + H2O <=> Sulfate + Hydrogen peroxide (R00533, EC 1.8.3.1). Catalysed by sulfite oxidase: suox (103037597).
- Hydrogen sulfide => S-Sulfanylglutathione. Hydrogen sulfide + Glutathione + Quinone <=> S-Sulfanylglutathione + Hydroquinone (R11929, EC 1.8.5.8). Catalysed by eukaryotic sulfide quinone oxidoreductase: sqor (103025164).
- S-Sulfanylglutathione => Sulfite. S-Sulfanylglutathione + Oxygen + H2O <=> Glutathione + Sulfite (R08678, EC 1.13.11.18). Catalysed by sulfur dioxygenase: 111197379, ethe1 (125781328).
- Methanethiol => Hydrogen sulfide. Methanethiol + Oxygen + H2O <=> Hydrogen sulfide + Formaldehyde + Hydrogen peroxide (R01851, EC 1.8.3.4). Catalysed by methanethiol oxidase: 111193368, selenbp1 (125802451).
- Thiosulfate => Sulfite. Thiosulfate + Cyanide ion <=> Sulfite + Thiocyanate (R01931, EC 2.8.1.1). Catalysed by thiosulfate/3-mercaptopyruvate sulfurtransferase: 103028781, mpst (103029448), 125794061.
